# Rps25l3
Organism: Rattus norvegicus (translated from human by orthology)
Evidence: text mining, prediction, high-throughput screens or automatic expansion of pathway diagrams; not curated as such by hand
Identifier: M0R763

Text-mined or predicted regulation:
1. Tp53 (Cellular tumor antigen p53) induces transcription of Rps25l3 [ExTRI; PMID 22777350]
2. Transcription factors without a cited paper, each regulates transcription of Rps25l3: A6JL60 [ENCODE-proximal]; E2f4, Egr1, Spi1, Tfap2c [PAZAR, DoRothEA confidence D]; Ets1 [HOCOMOCO, PAZAR, DoRothEA confidence C]; Myc [ENCODE-proximal, RegNetwork, TRED, DoRothEA confidence D]; Nr2c2 [ReMap, DoRothEA confidence D]; Zfp263 [HOCOMOCO, JASPAR, PAZAR, DoRothEA confidence C]